Organism: Lachancea dasiensis. Proteins placed by automatic annotation (unreviewed entries).

Sub-pathway: dUMP from dCTP (dUTP route)
Step 2 of 2: dUTP diphosphatase (EC 3.6.1.23). Genes: LADA_0H07536G (A0A1G4K245)
  dUTP + H2O = dUMP + diphosphate + H(+) [RHEA:10248]

Pathway: dUMP biosynthesis (pyrimidine metabolism) in Lachancea dasiensis.
